Organism: Nesterenkonia xinjiangensis. Proteins placed by automatic annotation (unreviewed entries).

Other members. Genes: HNR09_002442 (A0A7Z0GN26), HNR09_002562 (A0A7Z0GNB2)

Pathway: phospholipid metabolism (lipid metabolism) in Nesterenkonia xinjiangensis.
